One subsystem of EMBL GEMs Bartonella alsatica IBS 382, a genome-scale metabolic model of Bartonella alsatica IBS 382: 77 reactions and 23 genes.
The model file names no subsystems; reactions are grouped by the subsystem or pathway that their identifiers have in BiGG, VMH, KEGG or MetaCyc, so a group may be only a fragment of its pathway.

1. 1,2 diacylglycerol transport via flipping (periplasm to cytoplasm, n-C12:0)
   1,2-Diacyl-sn-glycerol (didodecanoyl, n-C12:0) [periplasm] → 1,2-Diacyl-sn-glycerol (didodecanoyl, n-C12:0) [cytosol]

2. 1,2 diacylglycerol transport via flipping (periplasm to cytoplasm, n-C14:0)
   1,2-Diacyl-sn-glycerol (ditetradecanoyl, n-C14:0) [periplasm] → 1,2-Diacyl-sn-glycerol (ditetradecanoyl, n-C14:0) [cytosol]

3. 1,2 diacylglycerol transport via flipping (periplasm to cytoplasm, n-C16:0)
   1,2-Diacyl-sn-glycerol (dihexadecanoyl, n-C16:0) [periplasm] → 1,2-Diacyl-sn-glycerol (dihexadecanoyl, n-C16:0) [cytosol]

4. 1,2 diacylglycerol transport via flipping (periplasm to cytoplasm, n-C16:1)
   1,2-Diacyl-sn-glycerol (dihexadec-9-enoyl, n-C16:1) [periplasm] → 1,2-Diacyl-sn-glycerol (dihexadec-9-enoyl, n-C16:1) [cytosol]

5. 1,2 diacylglycerol transport via flipping (periplasm to cytoplasm, n-C18:0)
   1,2-Diacyl-sn-glycerol (dioctadecanoyl, n-C18:0) [periplasm] → 1,2-Diacyl-sn-glycerol (dioctadecanoyl, n-C18:0) [cytosol]

6. 1,2 diacylglycerol transport via flipping (periplasm to cytoplasm, n-C18:1)
   1,2-Diacyl-sn-glycerol (dioctadec-11-enoyl, n-C18:1) [periplasm] → 1,2-Diacyl-sn-glycerol (dioctadec-11-enoyl, n-C18:1) [cytosol]

7. 2-Acyl-sn-glycero-3-phosphatidate (n-C14:1) transporter via facilitated diffusion (periplasm)
   2-tetradec-7-enoyl-sn-glycerol 3-phosphate [periplasm] → 2-tetradec-7-enoyl-sn-glycerol 3-phosphate [cytosol]

8. 2-Acyl-sn-glycero-3-phosphoethanolamine (n-C18:1) transporter via facilitated diffusion (periplasm)
   2-Acyl-sn-glycero-3-phosphoethanolamine (n-C18:1) [periplasm] → 2-Acyl-sn-glycero-3-phosphoethanolamine (n-C18:1) [cytosol]

9. 3OXOADPt LPAREN pp RPAREN
   H+ [periplasm] + 3-Oxoadipate [periplasm] ⇌ H+ [cytosol] + 3-Oxoadipate [cytosol]
   Genes: WP_005864951.1

10. 2-oxoglutarate reversible transport via symport (periplasm)
   2-Oxoglutarate [periplasm] + H+ [periplasm] ⇌ 2-Oxoglutarate [cytosol] + H+ [cytosol]
   Genes: WP_005864951.1

11. L-alanine transport in via proton symport (periplasm)
   L-Alanine [periplasm] + H+ [periplasm] → L-Alanine [cytosol] + H+ [cytosol]
   Genes: WP_005864973.1

12. Arginine/agmatine antiport (periplasm)
   Agmatine [cytosol] + L-Arginine [periplasm] ⇌ L-Arginine [cytosol] + Agmatine [periplasm]

13. Arginine/ornithine antiporter (periplasm)
   Ornithine [cytosol] + L-Arginine [periplasm] ⇌ L-Arginine [cytosol] + Ornithine [periplasm]

14. Ornithine transport via ABC system (periplasm), EC 3.6.3.21
   ATP [cytosol] + H2O [cytosol] + Ornithine [periplasm] → ADP [cytosol] + H+ [cytosol] + Ornithine [cytosol] + Phosphate [cytosol]

15. Putrescine/ornithine antiporter (periplasm)
   Ornithine [cytosol] + Putrescine [periplasm] ⇌ Putrescine [cytosol] + Ornithine [periplasm]

16. L-asparagine reversible transport via proton symport (periplasm)
   L-Asparagine [periplasm] + H+ [periplasm] ⇌ L-Asparagine [cytosol] + H+ [cytosol]

17. L-aspartate transport via ABC system (periplasm), EC 3.6.3.21
   ATP [cytosol] + H2O [cytosol] + L-Aspartate [periplasm] → ADP [cytosol] + L-Aspartate [cytosol] + H+ [cytosol] + Phosphate [cytosol]
   Genes: WP_005865034.1 and WP_005865035.1 and WP_005865037.1 and WP_005865038.1

18. Beta-alanine transport in via proton symport (periplasm)
   Beta-Alanine [periplasm] + H+ [periplasm] → Beta-Alanine [cytosol] + H+ [cytosol]
   Genes: WP_005864973.1

19. CO2 transporter via diffusion (periplasm)
   CO2 [periplasm] ⇌ CO2 [cytosol]
   Genes: none (spontaneous)

20. D-alanine transport in via proton symport (periplasm)
   D-Alanine [periplasm] + H+ [periplasm] → D-Alanine [cytosol] + H+ [cytosol]
   Genes: WP_005864973.1

21. D-serine transport in via proton symport (periplasm)
   H+ [periplasm] + D-Serine [periplasm] → H+ [cytosol] + D-Serine [cytosol]
   Genes: WP_005864973.1

22. Iron (II) transport via ABC system (GTP) (periplasm)
   GTP [cytosol] + H2O [cytosol] + Fe2+ [periplasm] → Fe2+ [cytosol] + GDP [cytosol] + H+ [cytosol] + Phosphate [cytosol]
   Genes: WP_005866255.1

23. Iron (III) transport via ABC system (GTP) (periplasm)
   GTP [cytosol] + H2O [cytosol] + Fe3+ [periplasm] → Fe3+ [cytosol] + GDP [cytosol] + H+ [cytosol] + Phosphate [cytosol]
   Genes: WP_005866255.1

24. Enterochelin transport2 via ABC system periplasm
   ATP [cytosol] + Enterochelin [cytosol] + H2O [cytosol] → ADP [cytosol] + H+ [cytosol] + Phosphate [cytosol] + Enterochelin [periplasm]

25. Sn-glycerol-3-phosphocholine transport via ABC system (periplasm)
   ATP [cytosol] + H2O [cytosol] + Sn-Glycero-3-phosphocholine [periplasm] → ADP [cytosol] + Sn-Glycero-3-phosphocholine [cytosol] + H+ [cytosol] + Phosphate [cytosol]
   Genes: WP_005866198.1 and WP_005866199.1 and WP_005866201.1 and WP_005866203.1

26. Sn-glycerol-3-phosphoethanolamine transport via ABC system (periplasm)
   ATP [cytosol] + H2O [cytosol] + Sn-Glycero-3-phosphoethanolamine [periplasm] → ADP [cytosol] + Sn-Glycero-3-phosphoethanolamine [cytosol] + H+ [cytosol] + Phosphate [cytosol]
   Genes: WP_005866198.1 and WP_005866199.1 and WP_005866201.1 and WP_005866203.1

27. Sn-glycerol-3-phosphoglycerol transport via ABC system (periplasm)
   ATP [cytosol] + H2O [cytosol] + Glycerophosphoglycerol [periplasm] → ADP [cytosol] + Glycerophosphoglycerol [cytosol] + H+ [cytosol] + Phosphate [cytosol]
   Genes: WP_005866198.1 and WP_005866199.1 and WP_005866201.1 and WP_005866203.1

28. Sn-glycerol-3-phosphoethanolamine transport via ABC system (periplasm)
   ATP [cytosol] + H2O [cytosol] + Sn-Glycero-3-phospho-1-inositol [periplasm] → ADP [cytosol] + Sn-Glycero-3-phospho-1-inositol [cytosol] + H+ [cytosol] + Phosphate [cytosol]
   Genes: WP_005866198.1 and WP_005866199.1 and WP_005866201.1 and WP_005866203.1

29. Sn-glycerol-3-phosphoserine transport via ABC system (periplasm)
   ATP [cytosol] + H2O [cytosol] + Glycerophosphoserine [periplasm] → ADP [cytosol] + Glycerophosphoserine [cytosol] + H+ [cytosol] + Phosphate [cytosol]
   Genes: WP_005866198.1 and WP_005866199.1 and WP_005866201.1 and WP_005866203.1

30. L-glutamate transport via ABC system (periplasm), EC 3.6.3.21
   ATP [cytosol] + H2O [cytosol] + L-Glutamate [periplasm] → ADP [cytosol] + L-Glutamate [cytosol] + H+ [cytosol] + Phosphate [cytosol]
   Genes: WP_005865034.1 and WP_005865035.1 and WP_005865037.1 and WP_005865038.1

31. Sn-Glycerol 2-phosphate transport via ABC system (periplasm)
   ATP [cytosol] + H2O [cytosol] + Glycerol 2-phosphate [periplasm] → ADP [cytosol] + Glycerol 2-phosphate [cytosol] + H+ [cytosol] + Phosphate [cytosol]
   Genes: WP_005866198.1 and WP_005866199.1 and WP_005866201.1 and WP_005866203.1

32. Sn-Glycerol 3-phosphate transport via ABC system (periplasm), EC 3.6.3.20
   ATP [cytosol] + H2O [cytosol] + Glycerol 3-phosphate [periplasm] → ADP [cytosol] + Glycerol 3-phosphate [cytosol] + H+ [cytosol] + Phosphate [cytosol]
   Genes: WP_005866198.1 and WP_005866199.1 and WP_005866201.1 and WP_005866203.1

33. Glycerol transport via channel (periplasm)
   Glycerol [cytosol] ⇌ Glycerol [periplasm]
   Genes: none (spontaneous)

34. Glycine transport in via proton symport (periplasm)
   Glycine [periplasm] + H+ [periplasm] → Glycine [cytosol] + H+ [cytosol]
   Genes: WP_005864973.1

35. H2O transport via diffusion (periplasm)
   H2O [periplasm] ⇌ H2O [cytosol]
   Genes: none (spontaneous)

36. Hydrogen transport diffusion (periplasm)
   H2 [periplasm] ⇌ H2 [cytosol]
   Genes: none (spontaneous)

37. L-histidine reversible transport via proton symport (periplasm)
   H+ [periplasm] + L-Histidine [periplasm] ⇌ H+ [cytosol] + L-Histidine [cytosol]
   Genes: WP_005866028.1

38. 3-(3-hydroxyphenyl)propionate transport via proton symport, reversible (periplasm)
   3-(3-hydroxy-phenyl)propionate [periplasm] + H+ [periplasm] ⇌ 3-(3-hydroxy-phenyl)propionate [cytosol] + H+ [cytosol]
   Genes: WP_005865143.1

39. KDO(2)-lipid IV A transport via ABC system (periplasm)
   ATP [cytosol] + H2O [cytosol] + KDO(2)-lipid IV(A) [cytosol] → ADP [cytosol] + H+ [cytosol] + Phosphate [cytosol] + KDO(2)-lipid IV(A) [periplasm]
   Genes: WP_005865690.1 or WP_005866458.1 or WP_005866792.1

40. L-lysine transport out via proton antiport (cytoplasm to periplasm)
   L-Lysine [cytosol] + H+ [periplasm] → H+ [cytosol] + L-Lysine [periplasm]
   Genes: WP_005866483.1

41. Methanol reversible transport via diffusion (periplasm)
   Methanol [periplasm] ⇌ Methanol [cytosol]
   Genes: none (spontaneous)

42. Phosphatidate transport via ABC system (n-C12:0, periplasm)
   ATP [cytosol] + H2O [cytosol] + 1,2-didodecanoyl-sn-glycerol 3-phosphate [cytosol] → ADP [cytosol] + H+ [cytosol] + Phosphate [cytosol] + 1,2-didodecanoyl-sn-glycerol 3-phosphate [periplasm]
   Genes: WP_005865690.1 or WP_005866458.1 or WP_005866792.1

43. Phosphatidate transport via ABC system (n-C14:0, periplasm)
   ATP [cytosol] + H2O [cytosol] + 1,2-ditetradecanoyl-sn-glycerol 3-phosphate [cytosol] → ADP [cytosol] + H+ [cytosol] + Phosphate [cytosol] + 1,2-ditetradecanoyl-sn-glycerol 3-phosphate [periplasm]
   Genes: WP_005865690.1 or WP_005866458.1 or WP_005866792.1

44. Phosphatidate transport via ABC system (n-C16:0, periplasm)
   ATP [cytosol] + H2O [cytosol] + 1,2-dihexadecanoyl-sn-glycerol 3-phosphate [cytosol] → ADP [cytosol] + H+ [cytosol] + Phosphate [cytosol] + 1,2-dihexadecanoyl-sn-glycerol 3-phosphate [periplasm]
   Genes: WP_005865690.1 or WP_005866458.1 or WP_005866792.1

45. Phosphatidate transport via ABC system (n-C16:1, periplasm)
   ATP [cytosol] + H2O [cytosol] + 1,2-dihexadec-9-enoyl-sn-glycerol 3-phosphate [cytosol] → ADP [cytosol] + H+ [cytosol] + Phosphate [cytosol] + 1,2-dihexadec-9-enoyl-sn-glycerol 3-phosphate [periplasm]
   Genes: WP_005865690.1 or WP_005866458.1 or WP_005866792.1

46. Phosphatidate transport via ABC system (n-C18:0, periplasm)
   ATP [cytosol] + H2O [cytosol] + 1,2-dioctadecanoyl-sn-glycerol 3-phosphate [cytosol] → ADP [cytosol] + H+ [cytosol] + Phosphate [cytosol] + 1,2-dioctadecanoyl-sn-glycerol 3-phosphate [periplasm]
   Genes: WP_005865690.1 or WP_005866458.1 or WP_005866792.1

47. Phosphatidate transport via ABC system (n-C18:1, periplasm)
   ATP [cytosol] + H2O [cytosol] + 1,2-dioctadec-11-enoyl-sn-glycerol 3-phosphate [cytosol] → ADP [cytosol] + H+ [cytosol] + Phosphate [cytosol] + 1,2-dioctadec-11-enoyl-sn-glycerol 3-phosphate [periplasm]
   Genes: WP_005865690.1 or WP_005866458.1 or WP_005866792.1

48. Phosphatidylethanolamine transport via ABC system (n-C12:0, periplasm)
   ATP [cytosol] + H2O [cytosol] + Phosphatidylethanolamine (didodecanoyl, n-C12:0) [cytosol] → ADP [cytosol] + H+ [cytosol] + Phosphate [cytosol] + Phosphatidylethanolamine (didodecanoyl, n-C12:0) [periplasm]
   Genes: WP_005865690.1 or WP_005866458.1 or WP_005866792.1

49. Phosphatidylethanolamine transport via ABC system (n-C14:0, periplasm)
   ATP [cytosol] + H2O [cytosol] + Phosphatidylethanolamine (ditetradecanoyl, n-C14:0) [cytosol] → ADP [cytosol] + H+ [cytosol] + Phosphate [cytosol] + Phosphatidylethanolamine (ditetradecanoyl, n-C14:0) [periplasm]
   Genes: WP_005865690.1 or WP_005866458.1 or WP_005866792.1

50. Phosphatidylethanolamine transport via ABC system (n-C16:0, periplasm)
   ATP [cytosol] + H2O [cytosol] + Phosphatidylethanolamine (dihexadecanoyl, n-C16:0) [cytosol] → ADP [cytosol] + H+ [cytosol] + Phosphate [cytosol] + Phosphatidylethanolamine (dihexadecanoyl, n-C16:0) [periplasm]
   Genes: WP_005865690.1 or WP_005866458.1 or WP_005866792.1

51. Phosphatidylethanolamine transport via ABC system (n-C18:0, periplasm)
   ATP [cytosol] + H2O [cytosol] + Phosphatidylethanolamine (dioctadecanoyl, n-C18:0) [cytosol] → ADP [cytosol] + H+ [cytosol] + Phosphate [cytosol] + Phosphatidylethanolamine (dioctadecanoyl, n-C18:0) [periplasm]
   Genes: WP_005865690.1 or WP_005866458.1 or WP_005866792.1

52. Phosphatidylethanolamine transport via ABC system (n-C18:1, periplasm)
   ATP [cytosol] + H2O [cytosol] + Phosphatidylethanolamine (dioctadec-11-enoyl, n-C18:1) [cytosol] → ADP [cytosol] + H+ [cytosol] + Phosphate [cytosol] + Phosphatidylethanolamine (dioctadec-11-enoyl, n-C18:1) [periplasm]
   Genes: WP_005865690.1 or WP_005866458.1 or WP_005866792.1

53. Phosphatidylglycerol transport via ABC system (n-C12:0, periplasm)
   ATP [cytosol] + H2O [cytosol] + Phosphatidylglycerol (didodecanoyl, n-C12:0) [cytosol] → ADP [cytosol] + H+ [cytosol] + Phosphate [cytosol] + Phosphatidylglycerol (didodecanoyl, n-C12:0) [periplasm]
   Genes: WP_005865690.1 or WP_005866458.1 or WP_005866792.1

54. Phosphatidylglycerol transport via ABC system (n-C14:0, periplasm)
   ATP [cytosol] + H2O [cytosol] + Phosphatidylglycerol (ditetradecanoyl, n-C14:0) [cytosol] → ADP [cytosol] + H+ [cytosol] + Phosphate [cytosol] + Phosphatidylglycerol (ditetradecanoyl, n-C14:0) [periplasm]
   Genes: WP_005865690.1 or WP_005866458.1 or WP_005866792.1

55. Phosphatidylglycerol transport via ABC system (n-C14:1, periplasm)
   ATP [cytosol] + H2O [cytosol] + Phosphatidylglycerol (ditetradec-7-enoyl, n-C14:1) [cytosol] → ADP [cytosol] + H+ [cytosol] + Phosphate [cytosol] + Phosphatidylglycerol (ditetradec-7-enoyl, n-C14:1) [periplasm]
   Genes: WP_005865690.1 or WP_005866458.1 or WP_005866792.1

56. Phosphatidylglycerol transport via ABC system (n-C16:0, periplasm)
   ATP [cytosol] + H2O [cytosol] + Phosphatidylglycerol (dihexadecanoyl, n-C16:0) [cytosol] → ADP [cytosol] + H+ [cytosol] + Phosphate [cytosol] + Phosphatidylglycerol (dihexadecanoyl, n-C16:0) [periplasm]
   Genes: WP_005865690.1 or WP_005866458.1 or WP_005866792.1

57. Phosphatidylglycerol transport via ABC system (n-C16:1, periplasm)
   ATP [cytosol] + H2O [cytosol] + Phosphatidylglycerol (dihexadec-9-enoyl, n-C16:1) [cytosol] → ADP [cytosol] + H+ [cytosol] + Phosphate [cytosol] + Phosphatidylglycerol (dihexadec-9-enoyl, n-C16:1) [periplasm]
   Genes: WP_005865690.1 or WP_005866458.1 or WP_005866792.1

58. Phosphatidylglycerol transport via ABC system (n-C18:0, periplasm)
   ATP [cytosol] + H2O [cytosol] + Phosphatidylglycerol (dioctadecanoyl, n-C18:0) [cytosol] → ADP [cytosol] + H+ [cytosol] + Phosphate [cytosol] + Phosphatidylglycerol (dioctadecanoyl, n-C18:0) [periplasm]
   Genes: WP_005865690.1 or WP_005866458.1 or WP_005866792.1

59. Phosphatidylglycerol transport via ABC system (n-C18:1, periplasm)
   ATP [cytosol] + H2O [cytosol] + Phosphatidylglycerol (dioctadec-11-enoyl, n-C18:1) [cytosol] → ADP [cytosol] + H+ [cytosol] + Phosphate [cytosol] + Phosphatidylglycerol (dioctadec-11-enoyl, n-C18:1) [periplasm]
   Genes: WP_005865690.1 or WP_005866458.1 or WP_005866792.1

60. Phosphatidylglycerophosphate transport via ABC system (n-C12:0, periplasm)
   ATP [cytosol] + H2O [cytosol] + Phosphatidylglycerophosphate (didodecanoyl, n-C12:0) [cytosol] → ADP [cytosol] + H+ [cytosol] + Phosphate [cytosol] + Phosphatidylglycerophosphate (didodecanoyl, n-C12:0) [periplasm]
   Genes: WP_005865690.1 or WP_005866458.1 or WP_005866792.1

61. Phosphatidylglycerophosphate transport via ABC system (n-C14:0, periplasm)
   ATP [cytosol] + H2O [cytosol] + Phosphatidylglycerophosphate (ditetradecanoyl, n-C14:0) [cytosol] → ADP [cytosol] + H+ [cytosol] + Phosphate [cytosol] + Phosphatidylglycerophosphate (ditetradecanoyl, n-C14:0) [periplasm]
   Genes: WP_005865690.1 or WP_005866458.1 or WP_005866792.1

62. Phosphatidylglycerophosphate transport via ABC system (n-C16:0, periplasm)
   ATP [cytosol] + H2O [cytosol] + Phosphatidylglycerophosphate (dihexadecanoyl, n-C16:0) [cytosol] → ADP [cytosol] + H+ [cytosol] + Phosphate [cytosol] + Phosphatidylglycerophosphate (dihexadecanoyl, n-C16:0) [periplasm]
   Genes: WP_005865690.1 or WP_005866458.1 or WP_005866792.1

63. Phosphatidylglycerophosphate transport via ABC system (n-C16:1, periplasm)
   ATP [cytosol] + H2O [cytosol] + Phosphatidylglycerophosphate (dihexadec-9-enoyl, n-C16:1) [cytosol] → ADP [cytosol] + H+ [cytosol] + Phosphate [cytosol] + Phosphatidylglycerophosphate (dihexadec-9-enoyl, n-C16:1) [periplasm]
   Genes: WP_005865690.1 or WP_005866458.1 or WP_005866792.1

64. Phosphatidylglycerophosphate transport via ABC system (n-C18:0, periplasm)
   ATP [cytosol] + H2O [cytosol] + Phosphatidylglycerophosphate (dioctadecanoyl, n-C18:0) [cytosol] → ADP [cytosol] + H+ [cytosol] + Phosphate [cytosol] + Phosphatidylglycerophosphate (dioctadecanoyl, n-C18:0) [periplasm]
   Genes: WP_005865690.1 or WP_005866458.1 or WP_005866792.1

65. Phosphatidylglycerophosphate transport via ABC system (n-C18:1, periplasm)
   ATP [cytosol] + H2O [cytosol] + Phosphatidylglycerophosphate (dioctadec-11-enoyl, n-C18:1) [cytosol] → ADP [cytosol] + H+ [cytosol] + Phosphate [cytosol] + Phosphatidylglycerophosphate (dioctadec-11-enoyl, n-C18:1) [periplasm]
   Genes: WP_005865690.1 or WP_005866458.1 or WP_005866792.1

66. L-phenylalanine reversible transport via proton symport (periplasm)
   H+ [periplasm] + L-Phenylalanine [periplasm] ⇌ H+ [cytosol] + L-Phenylalanine [cytosol]
   Genes: WP_005866028.1

67. Phosphate transport in via three Na+ symporter (periplasm)
   3 Sodium [periplasm] + Phosphate [periplasm] → 3 Sodium [cytosol] + Phosphate [cytosol]

68. Na+/Propionate symporter (periplasm)
   Sodium [periplasm] + Propionate (n-C3:0) [periplasm] → Sodium [cytosol] + Propionate (n-C3:0) [cytosol]

69. L-Prolinylglycine (Pro-Gly) transport via ABC system (periplasm)
   ATP [cytosol] + H2O [cytosol] + L-Prolinylglycine [periplasm] → ADP [cytosol] + H+ [cytosol] + Phosphate [cytosol] + L-Prolinylglycine [cytosol]

70. L-proline reversible transport via proton symport (periplasm)
   H+ [periplasm] + L-Proline [periplasm] ⇌ H+ [cytosol] + L-Proline [cytosol]
   Genes: WP_005865333.1

71. Pyruvate reversible transport via proton symport (periplasm)
   H+ [periplasm] + Pyruvate [periplasm] ⇌ H+ [cytosol] + Pyruvate [cytosol]

72. Shikimate transport in via proton symport (periplasm)
   H+ [periplasm] + Shikimate [periplasm] → H+ [cytosol] + Shikimate [cytosol]
   Genes: WP_005865636.1

73. L-tryptophan reversible transport via proton symport (periplasm)
   H+ [periplasm] + L-Tryptophan [periplasm] ⇌ H+ [cytosol] + L-Tryptophan [cytosol]
   Genes: WP_005866028.1

74. L-tyrosine reversible transport via proton symport (periplasm)
   H+ [periplasm] + L-Tyrosine [periplasm] ⇌ H+ [cytosol] + L-Tyrosine [cytosol]
   Genes: WP_005866028.1

75. L-valine reversible transport via proton symport (periplasm)
   H+ [periplasm] + L-Valine [periplasm] ⇌ H+ [cytosol] + L-Valine [cytosol]

76. Indole transport via proton symport, irreversible (periplasm)
   H+ [cytosol] + Indole [cytosol] → H+ [periplasm] + Indole [periplasm]
   Genes: WP_005866736.1 or (WP_005866289.1 and WP_005866291.1) or (WP_005866289.1 and WP_005866291.1 and WP_040296371.1)

77. Indole transport via proton symport, reversible (periplasm)
   H+ [periplasm] + Indole [periplasm] ⇌ H+ [cytosol] + Indole [cytosol]

Subsystem: Transport, Inner Membrane